A KEGG organism pathway
Organism: Mycobacterium mantenii (Prokaryotes > Bacteria > Actinomycetota > Mycobacterium)
Derived from the reference map by orthology, which does not show that the pathway is active here.

Reactions
- Urea => CO2. Urea + H2O <=> CO2 + 2 Ammonia (R00131, EC 3.5.1.5). Catalysed by urease subunit alpha: ureC (MMAN_11900); urease subunit beta: ureB (MMAN_11890); urease subunit gamma: ureA (MMAN_11880).
- Urea => HCO3-. Urea + 2 H2O <=> HCO3- + 2 Ammonia (R13420, EC 3.5.1.5). Catalysed by urease subunit alpha: ureC; urease subunit beta: ureB; urease subunit gamma: ureA.
- Biuret => Urea-1-carboxylate. Biuret + H2O <=> Urea-1-carboxylate + Ammonia (R05563, EC 3.5.1.84). Catalysed by biuret amidohydrolase: MMAN_25010.

This pathway is Atrazine degradation - Mycobacterium mantenii.
KEGG pathway mman00791
Class: Metabolism > Xenobiotics biodegradation and metabolism
